Organism: Oropetium thomaeum
Source: MapMan bin assignment (PLAZA 5.0)

Genes assigned to this bin (6):
Ot_Chr1_g11359, Ot_Chr6_gn37109, Ot_Chr4_g07479, Ot_Chr3_g10043, Ot_Chr6_g08664, Ot_Chr6_gn36752

MapMan bin: Carbohydrate metabolism > sucrose metabolism > degradation > invertase activities > acid beta-fructofuranosidase (CWIN)
Identifier: 3.1.4.1.1
Parent bin: Carbohydrate metabolism > sucrose metabolism > degradation > invertase activities
